# Lgals1
Organism: Rattus norvegicus (translated from human by orthology)
Identifier: A0A8I6GGC8

Regulation collected from pathway and interaction resources:
- Lgals1 acts on Lgals1 [HINT, ICELLNET, InnateDB; PMID 12527107, 15476813, 18796645, 20184898, 20826047, 22136701, 25945972, 27416897, 29888844, 38804039, 20696842, 21427408]
- Signalling regulators without a cited paper, each inhibits Lgals1: Max, Myc, Zbtb17 [Wang]
- Signalling regulators without a cited paper, each activates Lgals1: Ptprz1 [Wang]
- A6HC66 represses transcription of Lgals1 [ExTRI, GEREDB, TFe, DoRothEA confidence A; PMID 20525878, 21880716]
- Esr1 regulates transcription of Lgals1 [HTRIdb; PMID 18414489]
- Pttg1 (Securin) induces transcription of Lgals1 [TRRUST; PMID 19351864]
- Transcription factors without a cited paper, each regulates transcription of Lgals1: E2f4 [PAZAR, RegNetwork, TRED, DoRothEA confidence A]
- Binding partners, no direction known: A6I9L7 [BioGRID, HINT, HPRD, InnateDB; PMID 10490978, 17015718, 33961781, 19635795]; Alcam [HINT, IntAct, Lit-BM-17; PMID 24945728, 33961781]; Cd2 [HPRD, InnateDB, SPIKE; PMID 10642604, 16189514]; Cd7 [HPRD, InnateDB; PMID 10490978]; Kdr [IntAct, Lit-BM-17; PMID 24529377]; M0R8M5 [BioGRID, HINT, HPRD, InnateDB; PMID 10490978, 17015718, 33961781, 19635795]; Spnl2 [BioGRID, HINT, HPRD, InnateDB; PMID 10490978, 17015718, 33961781, 19635795]; Susd2 [HINT, SPIKE; PMID 17353931, 33961781, 17145710]